L-kynurenine degradation in Rhizoctonia solani AG-1 IB

Class: Amino-acid degradation. Proteins placed by automatic annotation (unreviewed entries).

Sub-pathway: L-alanine and anthranilate from L-kynurenine
Step 1 of 1: kynureninase (EC 3.7.1.3). Genes: KYNU (RSOLAG1IB_00977, M5BI21)
  L-kynurenine + H2O = anthranilate + L-alanine + H(+) [RHEA:16813]
  3-hydroxy-L-kynurenine + H2O = 3-hydroxyanthranilate + L-alanine + H(+) [RHEA:25143]
